L-serine degradation

Organism: Bifidobacterium breve 689b
Source: Bifidobacterium_breve_689b_PGDB PathoLogic 1.0 (computationally predicted pathway/genome database)

Identifier: SERDEG-PWY
Pathway class: L-serine Degradation
Evidence: computational

Reaction steps:
1. L-serine => 2-aminoprop-2-enoate + H2O (RXN-15125)
   part of the overall reaction L-serine => pyruvate + ammonium
   enzyme: L-serine dehydratase 1, encoded by sdaA (KFKCNJGC_00758)
2. 2-aminoprop-2-enoate => 2-iminopropanoate (RXN-15124; spontaneous)
   part of the overall reaction S-(4-oxo-2-methylpentan-2-yl)-L-cysteine + H2O => 4-methyl-4-sulfanylpentan-2-one + pyruvate + ammonium
   enzyme: Cystathionine beta-lyase PatB, encoded by patB (KFKCNJGC_00847)
   enzyme: Cystathionine beta-lyase, encoded by metC (KFKCNJGC_00659)
3. 2-iminopropanoate + H2O => pyruvate + ammonium (EC 3.5.99.10; RXN-15127; spontaneous)
   enzyme: 2-iminobutanoate/2-iminopropanoate deaminase, encoded by yabJ (KFKCNJGC_00336)

Genes (4): sdaA, patB, metC, yabJ
